A KEGG organism pathway
Organism: Alcaligenes faecalis ZD02 (Prokaryotes > Bacteria > Betaproteobacteria > Alcaligenes)
Genes are placed on KEGG's reference pathway by orthology. The organism may not use every step.

## Reaction sequence 1
1) Pyruvate + Thiamin diphosphate => 2-(alpha-Hydroxyethyl)thiamine diphosphate. Pyruvate + Thiamin diphosphate <=> 2-(alpha-Hydroxyethyl)thiamine diphosphate + CO2 (R00014, EC 1.2.4.1). Catalysed by pyruvate dehydrogenase E1 component: aceE (UZ73_00505), aceE (UZ73_05155).
2) 2-(alpha-Hydroxyethyl)thiamine diphosphate + Enzyme N6-(lipoyl)lysine <=> [Dihydrolipoyllysine-residue acetyltransferase] S-acetyldihydrolipoyllysine + Thiamin diphosphate (R03270, EC 1.2.4.1). Catalysed by pyruvate dehydrogenase E1 component: aceE.
3) [Dihydrolipoyllysine-residue acetyltransferase] S-acetyldihydrolipoyllysine => Acetyl-CoA + Enzyme N6-(dihydrolipoyl)lysine. Acetyl-CoA + Enzyme N6-(dihydrolipoyl)lysine <=> CoA + [Dihydrolipoyllysine-residue acetyltransferase] S-acetyldihydrolipoyllysine (R02569, EC 2.3.1.12). Catalysed by pyruvate dehydrogenase E2 component (dihydrolipoyllysine-residue acetyltransferase): UZ73_00500.
Alternative to steps 1-3: Pyruvate => Acetyl-CoA. Pyruvate + CoA + NAD+ <=> Acetyl-CoA + CO2 + NADH + H+ (R00209, EC 1.2.1.104). Catalysed by pyruvate dehydrogenase E1 component: aceE; dihydrolipoyl dehydrogenase: UZ73_00495, UZ73_00545, UZ73_05370; pyruvate dehydrogenase E2 component (dihydrolipoyllysine-residue acetyltransferase): UZ73_00500.
4) Enzyme N6-(dihydrolipoyl)lysine <=> Enzyme N6-(lipoyl)lysine. Enzyme N6-(dihydrolipoyl)lysine + NAD+ <=> Enzyme N6-(lipoyl)lysine + NADH + H+ (R07618, EC 1.8.1.4). Catalysed by dihydrolipoyl dehydrogenase: UZ73_00495, UZ73_00545, UZ73_05370.

## Reaction sequence 2
1) Octanoyl-[acp] => [Lipoyl-carrier protein E2]-N6-octanoyl-L-lysine. Octanoyl-[acp] + Lipoyl-carrier protein E2 <=> [Lipoyl-carrier protein E2]-N6-octanoyl-L-lysine + Acyl-carrier protein (R12427, EC 2.3.1.181). Catalysed by lipoyl(octanoyl) transferase: UZ73_09400.
2) [Lipoyl-carrier protein E2]-N6-octanoyl-L-lysine => Enzyme N6-(dihydrolipoyl)lysine. [Lipoyl-carrier protein E2]-N6-octanoyl-L-lysine + [Fe-S] cluster scaffold protein carrying a [4Fe-4S]2+ cluster + 2 S-Adenosyl-L-methionine + 2 Reduced [2Fe-2S] ferredoxin + 8 H+ <=> Enzyme N6-(dihydrolipoyl)lysine + [Fe-S] cluster scaffold protein + 2 Hydrogen sulfide + 4 Fe2+ + 2 L-Methionine + 2 5'-Deoxyadenosine + 2 Oxidized [2Fe-2S] ferredoxin (R12423, EC 2.8.1.8). Catalysed by lipoyl synthase: UZ73_09375.
3) From the substrate of step 1: Octanoyl-[acp] => [Glycine cleavage system H]-N6-octanoyl-L-lysine. Octanoyl-[acp] + Glycine cleavage system H <=> [Glycine cleavage system H]-N6-octanoyl-L-lysine + Acyl-carrier protein (R12428, EC 2.3.1.181). Catalysed by lipoyl(octanoyl) transferase: UZ73_09400.
4) [Glycine cleavage system H]-N6-octanoyl-L-lysine => Dihydrolipoylprotein. [Glycine cleavage system H]-N6-octanoyl-L-lysine + [Fe-S] cluster scaffold protein carrying a [4Fe-4S]2+ cluster + 2 S-Adenosyl-L-methionine + 2 Reduced [2Fe-2S] ferredoxin + 8 H+ <=> Dihydrolipoylprotein + [Fe-S] cluster scaffold protein + 2 Hydrogen sulfide + 4 Fe2+ + 2 L-Methionine + 2 5'-Deoxyadenosine + 2 Oxidized [2Fe-2S] ferredoxin (R12424, EC 2.8.1.8). Catalysed by lipoyl synthase: UZ73_09375.

## Further reactions
Dihydrolipoylprotein <=> Lipoylprotein. Dihydrolipoylprotein + NAD+ <=> Lipoylprotein + NADH + H+ (R03815, EC 1.8.1.4). Catalysed by dihydrolipoyl dehydrogenase: UZ73_00495, UZ73_00545, UZ73_05370.
2-Oxoglutarate + Thiamin diphosphate => 3-Carboxy-1-hydroxypropyl-ThPP. 2-Oxoglutarate + Thiamin diphosphate <=> 3-Carboxy-1-hydroxypropyl-ThPP + CO2 (R00621, EC 1.2.4.2). Catalysed by 2-oxoglutarate dehydrogenase E1 component: sucA (UZ73_05380).
3-Carboxy-1-hydroxypropyl-ThPP + Enzyme N6-(lipoyl)lysine <=> [Dihydrolipoyllysine-residue succinyltransferase] S-succinyldihydrolipoyllysine + Thiamin diphosphate (R03316, EC 1.2.4.2). Catalysed by 2-oxoglutarate dehydrogenase E1 component: sucA.
[Dihydrolipoyllysine-residue succinyltransferase] S-glutaryldihydrolipoyllysine => Enzyme N6-(dihydrolipoyl)lysine + Glutaryl-CoA. Glutaryl-CoA + Enzyme N6-(dihydrolipoyl)lysine <=> CoA + [Dihydrolipoyllysine-residue succinyltransferase] S-glutaryldihydrolipoyllysine (R02571, EC 2.3.1.61). Catalysed by 2-oxoglutarate dehydrogenase E2 component (dihydrolipoamide succinyltransferase): UZ73_05375.
[Dihydrolipoyllysine-residue succinyltransferase] S-succinyldihydrolipoyllysine => Succinyl-CoA + Enzyme N6-(dihydrolipoyl)lysine. Succinyl-CoA + Enzyme N6-(dihydrolipoyl)lysine <=> CoA + [Dihydrolipoyllysine-residue succinyltransferase] S-succinyldihydrolipoyllysine (R02570, EC 2.3.1.61). Catalysed by 2-oxoglutarate dehydrogenase E2 component (dihydrolipoamide succinyltransferase): UZ73_05375.
(R)-Lipoate => Lipoyl-AMP. ATP + (R)-Lipoate <=> Diphosphate + Lipoyl-AMP (R07770, EC 6.3.1.20). Catalysed by lipoate---protein ligase: UZ73_02300.
Octanoic acid => [Lipoyl-carrier protein E2]-N6-octanoyl-L-lysine. ATP + Octanoic acid + Lipoyl-carrier protein E2 <=> [Lipoyl-carrier protein E2]-N6-octanoyl-L-lysine + AMP + Diphosphate (R12429, EC 6.3.1.20). Catalysed by lipoate---protein ligase: UZ73_02300.
(R)-Lipoate => Lipoylprotein. ATP + (R)-Lipoate + Glycine cleavage system H <=> Lipoylprotein + AMP + Diphosphate (R12433, EC 6.3.1.20). Catalysed by lipoate---protein ligase: UZ73_02300.
Dihydrolipoate => Dihydrolipoyl-AMP. ATP + Dihydrolipoate <=> Dihydrolipoyl-AMP + Diphosphate (R12434). Catalysed by lipoate---protein ligase: UZ73_02300.
(R)-Lipoate => Enzyme N6-(lipoyl)lysine. ATP + (R)-Lipoate + Lipoyl-carrier protein E2 <=> Enzyme N6-(lipoyl)lysine + AMP + Diphosphate (R12449, EC 6.3.1.20). Catalysed by lipoate---protein ligase: UZ73_02300.

## Other genes on the map
UZ73_07900: glycine cleavage system protein H [K02437]

This pathway is Lipoic acid metabolism - Alcaligenes faecalis ZD02.
KEGG pathway afa00785
Class: Metabolism > Metabolism of cofactors and vitamins

## Modules complete in this genome
Pyruvate oxidation, pyruvate => acetyl-CoA (M00307)
Lipoic acid biosynthesis, plants and bacteria, octanoyl-ACP => dihydrolipoyl-E2/H (M00881)
